MapMan bin: Protein biosynthesis > organelle machinery > mitochondrial ribosome > large ribosomal subunit proteome > component mtRPL5
Species: Brachypodium distachyon
Database: MapMan bin assignment (PLAZA 5.0)
Identifier: 17.7.1.1.6
Parent bin: Protein biosynthesis > organelle machinery > mitochondrial ribosome > large ribosomal subunit proteome

Genes assigned to this bin (1):
- LOC100829844 (60S ribosomal protein L5, mitochondrial)
